L-methionine biosynthesis via de novo pathway in Thioflavicoccus mobilis 8321

Class: Amino-acid biosynthesis. Proteins placed by automatic annotation (unreviewed entries).

Sub-pathway: L-homoserine from L-aspartate
Step 1 of 3: aspartate kinase (EC 2.7.2.4). Genes: Thimo_2427 (L0GYW6)
  L-aspartate + ATP = 4-phospho-L-aspartate + ADP [RHEA:23776]
Step 2 of 3: aspartate-semialdehyde dehydrogenase (EC 1.2.1.11). Genes: asd (Thimo_2653, L0GX78)
  L-aspartate 4-semialdehyde + phosphate + NADP(+) = 4-phospho-L-aspartate + NADPH + H(+) [RHEA:24284]
Step 3 of 3: homoserine dehydrogenase (EC 1.1.1.3). Genes: Thimo_1097 (L0GV88)
  L-homoserine + NAD(+) = L-aspartate 4-semialdehyde + NADH + H(+) [RHEA:15757]

Sub-pathway: O-succinyl-L-homoserine from L-homoserine
Step 1 of 1: homoserine O-succinyltransferase (EC 2.3.1.46). Genes: metAS (Thimo_1578, L0GUA7)
  L-homoserine + succinyl-CoA = O-succinyl-L-homoserine + CoA [RHEA:22008]

Sub-pathway: L-homocysteine from O-succinyl-L-homoserine
Step 1 of 1. Genes: metZ (Thimo_2642, L0GZX1)
  O-succinyl-L-homoserine + hydrogen sulfide = L-homocysteine + succinate [RHEA:27826]

Sub-pathway: L-methionine from L-homocysteine (MetE route)
Step 1 of 1: 5-methyltetrahydropteroyltriglutamate--homocysteine S-methyltransferase (EC 2.1.1.14). Genes: metE (Thimo_1455, L0GXY9)
  5-methyltetrahydropteroyltri-L-glutamate + L-homocysteine = tetrahydropteroyltri-L-glutamate + L-methionine [RHEA:21196]

Sub-pathway: L-methionine from L-homocysteine (MetH route)
Step 1 of 1: methionine synthase (EC 2.1.1.13). Genes: Thimo_0495 (L0GVF5)
  (6S)-5-methyl-5,6,7,8-tetrahydrofolate + L-homocysteine = (6S)-5,6,7,8-tetrahydrofolate + L-methionine [RHEA:11172]
